Organism: Homo sapiens

Components:
TAFA3 (Chemokine-like protein TAFA-3, UniProt Q7Z5A8)
LRP11 (Low-density lipoprotein receptor-related protein 11, UniProt Q86VZ4)
NHLRC2 (NHL repeat-containing protein 2, UniProt Q8NBF2)
FLAD1 (Bifunctional FAD diphosphatase/FAD synthase, UniProt Q8NFF5)

hu.MAP: huMAP3_02632.1
Evidence: machine learning method evidence used in automatic assertion (ECO:0008004)

Complex: Predicted complex FLAD1-LRP11-NHLRC2-TAFA3
Complex Portal accession: CPX-14379